RNA processing > messenger ribonucleoparticle (mRNP) export > mRNP remodeling > ATP-dependent helicase (DBP5/LOS4)
Digitaria exilis, MapMan bin assignment (PLAZA 5.0)

Identifier: 16.10.3.1
Parent bin: RNA processing > messenger ribonucleoparticle (mRNP) export > mRNP remodeling

Genes assigned to this bin (2):
- Dexi9B01G0045920
- Dexi9A01G0046580
